Organism: Chenopodium quinoa
Source: MapMan bin assignment (MapMan store resource 546)

Genes assigned to this bin (2):
- aur62011574-ra
- aur62016390-ra

MapMan bin: DNA damage response > photoreactivation > 6-4-type photolyase (UVR3)
Identifier: 14.9.1
Parent bin: DNA damage response > photoreactivation
